Acarbose and validamycin biosynthesis - Trichodesmium erythraeum
KEGG pathway ter00525
Organism: Trichodesmium erythraeum (Prokaryotes > Bacteria > Cyanobacteriota > Trichodesmium)
Derived from the reference map by orthology, which does not show that the pathway is active here.
Class: Metabolism > Biosynthesis of other secondary metabolites

## Reactions
  D-Glucose 1-phosphate => dTDP-glucose. dTTP + D-Glucose 1-phosphate <=> Diphosphate + dTDP-glucose (R02328, EC 2.7.7.24). Catalysed by glucose-1-phosphate thymidylyltransferase: Tery_1537.
  dTDP-glucose => dTDP-4-oxo-6-deoxy-D-glucose. dTDP-glucose <=> dTDP-4-oxo-6-deoxy-D-glucose + H2O (R06513, EC 4.2.1.46). Catalysed by dTDP-glucose 4,6-dehydratase: Tery_0957.
